Protoporphyrin-IX biosynthesis in Actinomadura chibensis

Class: Porphyrin-containing compound metabolism. Proteins placed by automatic annotation (unreviewed entries).

Sub-pathway: 5-aminolevulinate from L-glutamyl-tRNA(Glu)
Step 2 of 2: glutamate-1-semialdehyde 2,1-aminomutase (EC 5.4.3.8). Genes: hemL (FXF69_06110, A0A5D0NW35)
  (S)-4-amino-5-oxopentanoate = 5-aminolevulinate [RHEA:14265]

Sub-pathway: coproporphyrinogen-III from 5-aminolevulinate
Step 1 of 4: porphobilinogen synthase (EC 4.2.1.24). Genes: hemB (FXF69_06125, A0A5D0NX06)
  2 5-aminolevulinate = porphobilinogen + 2 H2O + H(+) [RHEA:24064]
Step 4 of 4: uroporphyrinogen decarboxylase (EC 4.1.1.37). Genes: hemE (FXF69_29355, A0A5D0NEL7)
  uroporphyrinogen III + 4 H(+) = coproporphyrinogen III + 4 CO2 [RHEA:19865]
